Pantothenate/CoA biosynthesis in Ensifer adhaerens Casida A

Genome GCF_000697965.2 (Alphaproteobacteria); 8 of 13 orthologous groups present.

- PanB, Ketopantoate hydroxymethyltransferase (COG0413; EC 2.1.2.11): FA04_RS10855 (WP_034792516.1, 273 aa), FA04_RS24380 (WP_034800608.1, 265 aa)
- PanE, Ketopantoate reductase (COG1893; EC 1.1.1.169): FA04_RS25720 (WP_208870275.1, 369 aa)
- GadA, Aspartate 1-decarboxylase (COG0076; EC 4.1.1.11): FA04_RS27440 (WP_051659112.1, 478 aa), FA04_RS32605 (WP_034796176.1, 491 aa)
- PanC, Pantothenate synthetase (pantoate--beta-alanine ligase, AMP-forming) (COG0414; EC 6.3.2.1): FA04_RS10860 (WP_034792514.1, 291 aa)
- CoaA, Pantothenate kinase (COG1072; EC 2.7.1.33): FA04_RS00545 (WP_034797237.1, 206 aa), FA04_RS18000 (WP_034802166.1, 330 aa)
- CoaBC, Phosphopantothenoylcysteine synthetase (COG0452; EC 4.1.1.36;EC 6.3.2.5): FA04_RS19690 (WP_034797531.1, 402 aa)
- CoaD, Phosphopantetheine adenylyltransferase (COG0669; EC 2.7.7.3): FA04_RS07280 (WP_034791358.1, 164 aa)
- CoaE, Dephospho-CoA kinase (COG0237; EC 2.7.1.24): FA04_RS17765 (WP_034800136.1, 200 aa)
Not found in this genome: PanD (COG0853), aPPS (COG1701), PanK (COG5146), PoK (COG1829), CAB4 (COG1019)
